MapMan bin: Protein homeostasis > autophagy > phagophore expansion > ATG8-binding cargo receptor activities > cargo receptor protein (NBR1)
Species: Allium sativum
Database: MapMan bin assignment (PLAZA 5.0)
Identifier: 19.3.3.1.2
Parent bin: Protein homeostasis > autophagy > phagophore expansion > ATG8-binding cargo receptor activities

Genes assigned to this bin (7):
Asa1G01871, Asa1G01872, Asa6G04388, Asa8G04435, Asa8G04437, Asa8G04438, Asa8G04643
